1-deoxy-D-xylulose 5-phosphate biosynthesis in Duganella fentianensis

Class: Metabolic intermediate biosynthesis. Proteins placed by automatic annotation (unreviewed entries).

Sub-pathway: 1-deoxy-D-xylulose 5-phosphate from D-glyceraldehyde 3-phosphate and pyruvate
Step 1 of 1: 1-deoxy-D-xylulose-5-phosphate synthase (EC 2.2.1.7). Genes: dxs (GTP23_17750, A0A845I0Y1)
  D-glyceraldehyde 3-phosphate + pyruvate + H(+) = 1-deoxy-D-xylulose 5-phosphate + CO2 [RHEA:12605]
